hydroxymethylpyrimidine salvage

Organism: Marchantia polymorpha
Source: MpolymorphaCyc enzyme list, placed on PMN pathways by enzyme name (computationally predicted pathway/genome database)

Steps:
1. ATP + 4-amino-2-methyl-5-pyrimidinemethanol => H+ + ADP + 4-amino-2-methyl-5-(phosphooxymethyl)pyrimidine (EC 2.7.1.49; OHMETPYRKIN-RXN)
   enzyme: hydroxymethylpyrimidine kinase, encoded by Mapoly0071s0067
2. 4-amino-2-methyl-5-(phosphooxymethyl)pyrimidine + ATP => 4-amino-2-methyl-5-(diphosphooxymethyl)pyrimidine + ADP (EC 2.7.4.7; PYRIMSYN3-RXN)
   enzyme: phosphomethylpyrimidine kinase, encoded by Mapoly0071s0067

Genes (1): Mapoly0071s0067

Identifier: PWY-6910
Synonyms: HMP salvage
Pathway class: Thiamine Diphosphate Salvage
Linked pathways: 4-amino-2-methyl-5-(diphosphooxymethyl)pyrimidine -> hydroxymethylpyrimidine salvage -> 4-amino-2-methyl-5-diphosphomethylpyrimidine biosynthesis
Evidence in the reference record: experimental

Summary (from the reference record of this pathway):
General Background Thiamin diphosphate, also known as vitamin B1, is known to play a fundamental role in energy metabolism. It is an essential cofactor for a variety of enzymes such as transketolase, pyruvate dehydrogenase, pyruvate decarboxylase, and α-ketoglutarate dehydrogenase [PMID 15326535]. Its discovery followed from the original early research on the anti-beriberi factor found in rice bran. Beriberi, a neurological disease, was particularly prevalent in Asia, where the refining of rice resulted in the removal of the thiamin-containing husk. Thiamin is synthesized de novo by microorganisms, plants and some lower eukaryotes (e.g. Plasmodium), but not by higher eukaryotes, which must obtain it through their diet. About This Pathway Since the de novo biosynthesis of thiamin diphosphate is a very complex process, many organisms possess various salvage pathways thart enable them to rescue thiamin fragments obtained from the environment. This pathway describes the salvage of hydroxymethylpyrimidine (HMP), a degradation product of thiamin that can be generated by thiaminase enzymes. The salvaged HMP is phosphorylated to form 4-amino-2-methyl-5-diphosphomethylpyrimidine, which is incorporated into the de novo thiamin biosynthetic pathway [PMID 18054064]. In most cases the salvage reaction is catalyzed by the biosynthetic enzyme that catalyzes the following reaction, which is part of the de novo pathway.
